Chorismate biosynthesis in Vibrio halioticoli NBRC 102217

Class: Metabolic intermediate biosynthesis. Proteins placed by automatic annotation (unreviewed entries).

Sub-pathway: chorismate from D-erythrose 4-phosphate and phosphoenolpyruvate
Step 1 of 7: 3-deoxy-7-phosphoheptulonate synthase (EC 2.5.1.54). Genes: aroG (VHA01S_056_00160, V5F5G4), aroF (VHA01S_035_00070, V5FEP6), aroH (VHA01S_040_00280, V5FF36)
  D-erythrose 4-phosphate + phosphoenolpyruvate + H2O = 7-phospho-2-dehydro-3-deoxy-D-arabino-heptonate + phosphate [RHEA:14717]
Step 2 of 7: 3-dehydroquinate synthase (EC 4.2.3.4). Genes: aroB (VHA01S_003_00910, V5HEL8)
  7-phospho-2-dehydro-3-deoxy-D-arabino-heptonate = 3-dehydroquinate + phosphate [RHEA:21968]
Step 3 of 7: 3-dehydroquinate dehydratase (EC 4.2.1.10). Genes: aroQ (VHA01S_072_00070, V5FR90)
  3-dehydroquinate = 3-dehydroshikimate + H2O [RHEA:21096]
Step 4 of 7: shikimate dehydrogenase (NADP(+)) (EC 1.1.1.25). Genes: aroE (VHA01S_061_00030, V5F5S2)
  shikimate + NADP(+) = 3-dehydroshikimate + NADPH + H(+) [RHEA:17737]
Step 5 of 7: shikimate kinase (EC 2.7.1.71). Genes: aroK (VHA01S_003_00900, V5EYX6)
  shikimate + ATP = 3-phosphoshikimate + ADP + H(+) [RHEA:13121]
Step 6 of 7: 3-phosphoshikimate 1-carboxyvinyltransferase (EC 2.5.1.19). Genes: aroA (VHA01S_044_00330, V5HMP7)
  3-phosphoshikimate + phosphoenolpyruvate = 5-O-(1-carboxyvinyl)-3-phosphoshikimate + phosphate [RHEA:21256]
Step 7 of 7: chorismate synthase (EC 4.2.3.5). Genes: aroC (VHA01S_004_01450, V5FB24)
  5-O-(1-carboxyvinyl)-3-phosphoshikimate = chorismate + phosphate [RHEA:21020]
